Tryptophan metabolism in Dermabacter sp HFH0086
Subsystem of AGORA2 Dermabacter sp HFH0086, a genome-scale metabolic model of Dermabacter sp HFH0086, version 2.01. It holds 9 reactions and 7 genes.

1. anthranilate synthase (ANS), EC 4.1.3.27
   chorismate + L-glutamine => anthranilate + L-glutamate + H+ + Pyruvate  (cytosol)
   Genes: HMPREF1484_RS01990 and HMPREF1484_RS08510

2. anthranilate phosphoribosyltransferase (ANPRT), EC 2.4.2.18
   anthranilate + 5-Phospho-alpha-D-ribose 1-diphosphate => Diphosphate + N-(5-Phospho-D-ribosyl)anthranilate  (cytosol)
   Genes: HMPREF1484_RS08770

3. phosphoribosylanthranilate isomerase (PRAI), EC 5.3.1.24
   N-(5-Phospho-D-ribosyl)anthranilate <=> 1-(2-Carboxyphenylamino)-1-deoxy-D-ribulose 5-phosphate  (cytosol)

4. indole-3-glycerol-phosphate synthase (IGPS), EC 4.1.1.48
   1-(2-Carboxyphenylamino)-1-deoxy-D-ribulose 5-phosphate + H+ => C-(3-Indolyl)-glycerol 3-phosphate + CO2 + H2O  (cytosol)
   Genes: HMPREF1484_RS08495

5. tryptophan synthase (indoleglycerol phosphate) (TRPS1), EC 4.2.1.20
   C-(3-Indolyl)-glycerol 3-phosphate + L-serine => Glyceraldehyde 3-phosphate + H2O + L-tryptophan  (cytosol)
   Genes: HMPREF1484_RS08490 and HMPREF1484_RS08485

6. (1S,2R)-1-C-(indol-3-yl)glycerol 3-phosphate (TRPS3r), EC 4.2.1.20
   C-(3-Indolyl)-glycerol 3-phosphate <=> Glyceraldehyde 3-phosphate + Indole  (cytosol)
   Genes: HMPREF1484_RS08490 and HMPREF1484_RS08485

7. tryptophan synthase (indole) (TRPS2), EC 4.2.1.122, 4.2.1.20
   Indole + L-serine => H2O + L-tryptophan  (cytosol)
   Genes: HMPREF1484_RS08490 and HMPREF1484_RS08485

8. L-Tryptophan Decarboxy-Lyase (LTDCL), EC 4.1.1.28
   H+ + L-tryptophan => CO2 + Tryptamine  (cytosol)
   Genes: HMPREF1484_RS03695

9. anthranilate synthase 2 (ANS2), EC 4.1.3.27
   chorismate + Ammonium => anthranilate + H2O + H+ + Pyruvate  (cytosol)
   Genes: HMPREF1484_RS01990 and HMPREF1484_RS08510